Pathway: Polyketide sugar unit biosynthesis - Rhodoferax antarcticus
KEGG pathway rac00523
Organism: Rhodoferax antarcticus (Prokaryotes > Bacteria > Betaproteobacteria > Rhodoferax)
Genes are placed on KEGG's reference pathway by orthology. The organism may not use every step.
Only part of this genome's gene assignments is listed here.
Class: Metabolism > Metabolism of terpenoids and polyketides

[dTDP-L-Rha biosynthesis, Glc-1P => dTDP-L-Rha (module M00793, complete in this genome)]
(1) D-Glucose 1-phosphate => dTDP-glucose. Reaction R02328.
(2) dTDP-glucose => dTDP-4-oxo-6-deoxy-D-glucose. dTDP-glucose <=> dTDP-4-oxo-6-deoxy-D-glucose + H2O (R06513, EC 4.2.1.46). Catalysed by dTDP-glucose 4,6-dehydratase: RA876_06850.
(3) dTDP-4-oxo-6-deoxy-D-glucose <=> dTDP-4-dehydro-beta-L-rhamnose (R06514, EC 5.1.3.13). Catalysed by dTDP-4-dehydrorhamnose 3,5-epimerase: RA876_06815, RA876_17120.
(4) dTDP-4-dehydro-beta-L-rhamnose => dTDP-L-rhamnose. Reaction R02777.

[Modules complete in this genome]
- dTDP-L-Rha biosynthesis, Glc-1P => dTDP-L-Rha (M00793)
